Pathway: Integrated stress response (ISR) signaling pathway - Oceanirhabdus sp. W0125-5
KEGG pathway ocw04156
Organism: Oceanirhabdus sp. W0125-5 (Prokaryotes > Bacteria > Clostridia > Oceanirhabdus)
Projected from a reference pathway through KEGG orthologs, so not all of it need apply to this organism.
Only part of this genome's gene assignments is listed here.
Class: Cellular Processes > Cell growth and death

[Genes]
- dnaK (OW730_19115): molecular chaperone DnaK [K04043]
- groL (OW730_07385): chaperonin GroEL [K04077; EC 5.6.1.7]
- htpG (OW730_18280): molecular chaperone HtpG [K04079]
